Polypeptide chain elongation in Chitinivorax tropicus

Class: Protein biosynthesis. Proteins placed by automatic annotation (unreviewed entries).

Other members. Genes: efp (HNQ59_003131, A0A840MU34)
